Organism: Elaeis guineensis
Source: MapMan bin assignment (PLAZA 5.0)

Genes assigned to this bin (1):
- p5.00_sc00025_p0096

MapMan bin: Protein homeostasis > ubiquitin-proteasome system > N-degron pathways > Ac/N-degron pathway > Doa10 E3 ubiquitin ligase complex > E2 ubiquitin-conjugating component Ubc32
Identifier: 19.2.1.1.1.2
Parent bin: Protein homeostasis > ubiquitin-proteasome system > N-degron pathways > Ac/N-degron pathway > Doa10 E3 ubiquitin ligase complex
